Organism: Triticum turgidum
Source: MapMan bin assignment (PLAZA 5.0)

Genes assigned to this bin (3):
- TRITD1Av1G020950
- TRITD1Av1G197620
- TRITD1Bv1G187070

MapMan bin: Carbohydrate metabolism > trehalose metabolism > trehalose-6-phosphate synthase
Identifier: 3.3.1
Parent bin: Carbohydrate metabolism > trehalose metabolism
